Organism: Anaerospora hongkongensis. Proteins placed by automatic annotation (unreviewed entries).

Sub-pathway: N-formimidoyl-L-glutamate from L-histidine
Step 1 of 3: histidine ammonia-lyase (EC 4.3.1.3). Genes: hutH (EV210_10566, A0A4R1Q0K5)
  L-histidine = trans-urocanate + NH4(+) [RHEA:21232]
Step 2 of 3: urocanate hydratase (EC 4.2.1.49). Genes: EV210_10567 (A0A4V2Q8N2)
  4-imidazolone-5-propanoate = trans-urocanate + H2O [RHEA:13101]
Step 3 of 3: imidazolonepropionase (EC 3.5.2.7). Genes: hutI (EV210_10565, A0A4R1Q7W1)
  4-imidazolone-5-propanoate + H2O = N-formimidoyl-L-glutamate [RHEA:23660]

Pathway: L-histidine degradation into L-glutamate (amino-acid degradation) in Anaerospora hongkongensis.
